Photosynthesis > photophosphorylation > chlororespiration > NADH dehydrogenase-like (NDH) complex > electron donor-binding subcomplex E > component NdhV
Punica granatum, MapMan bin assignment (PLAZA 5.0)

Identifier: 1.1.8.1.5.4
Parent bin: Photosynthesis > photophosphorylation > chlororespiration > NADH dehydrogenase-like (NDH) complex > electron donor-binding subcomplex E

Genes assigned to this bin (1):
- PGR083G2302
